ecModel (Yeast-Species-GEMs, ec_Naumovozyma_castellii_GEM): Citrate cycle (TCA cycle)
Organism: Naumovozyma castellii
52 reactions and 33 genes.

1. isocitrate dehydrogenase (NADP+), peroxisomal (r_0661), EC 1.1.1.42
   isocitrate + NADP(+) -> 2-oxoglutarate + carbon dioxide + NADPH  (peroxisome)
   Genes: IDP3 [YNL009W]

2. glycine cleavage system (No1) (r_0501No1)
   L-glycine [mitochondrion] + NAD [mitochondrion] + THF [mitochondrion] + 3.0899e-07 prot_G0V763 [cytoplasm] + 3.0899e-07 prot_G0V801 [cytoplasm] + 3.0899e-07 prot_G0VEH3 [cytoplasm] + 3.0899e-07 prot_G0VKJ3 [cytoplasm] -> 5,10-methylenetetrahydrofolate [mitochondrion] + ammonium [mitochondrion] + carbon dioxide [mitochondrion] + NADH [mitochondrion]
   Genes: GCV3 [G0V763_NAUCC] and GCV1 [G0V801_NAUCC] and NCAS0J00500 [G0VKJ3_NAUCC] and GCV2 [G0VEH3_NAUCC]

3. pyruvate carboxylase (No1) (r_0958No1)
   ATP + bicarbonate + pyruvate + 4.6296e-06 prot_G0VIY0 -> ADP + H+ + oxaloacetate + phosphate  (cytoplasm)
   Genes: PYC2 [G0VIY0_NAUCC]

4. phosphoenolpyruvate carboxykinase (r_0884), EC 4.1.1.49
   ATP + oxaloacetate -> ADP + carbon dioxide + phosphoenolpyruvate  (cytoplasm)
   Genes: PCK1 [G0V5Y5_NAUCC]

5. malate dehydrogenase, cytoplasmic (reversible) (No1) (r_0714_REVNo1)
   H+ + NADH + oxaloacetate + 6.101e-08 prot_G0VD84 -> (S)-malate + NAD  (cytoplasm)
   Genes: MDH2 [G0VD84_NAUCC]

6. fumarase, cytoplasmic (reversible) (r_0452_REV), EC 4.2.1.2
   (S)-malate -> fumarate + H2O  (cytoplasm)
   Genes: FUM1 [G0VE52_NAUCC]

7. fumarase, cytoplasmic (r_0452), EC 4.2.1.2
   fumarate + H2O -> (S)-malate  (cytoplasm)
   Genes: FUM1 [G0VE52_NAUCC]

8. malate dehydrogenase, cytoplasmic (No1) (r_0714No1)
   (S)-malate + NAD + 1.5432e-05 prot_G0VD84 -> H+ + NADH + oxaloacetate  (cytoplasm)
   Genes: MDH2 [G0VD84_NAUCC]

9. pyruvate dehydrogenase (No1) (r_0961No1)
   coenzyme A [mitochondrion] + NAD [mitochondrion] + pyruvate [mitochondrion] + 3.9739e-06 prot_G0VKJ3 [cytoplasm] + 3.9739e-06 prot_G0V725 [cytoplasm] + 3.9739e-06 prot_G0V9G1 [cytoplasm] + 3.9739e-06 prot_G0VIE2 [cytoplasm] + 3.9739e-06 prot_G0VIX5 [cytoplasm] -> acetyl-CoA [mitochondrion] + carbon dioxide [mitochondrion] + NADH [mitochondrion]
   Genes: PDB1 [G0VIX5_NAUCC] and PDA1 [G0V9G1_NAUCC] and NCAS0J00500 [G0VKJ3_NAUCC] and PDX1 [G0V725_NAUCC] and LAT1 [G0VIE2_NAUCC]

10. citrate synthase (r_0300), EC 2.3.3.1
   acetyl-CoA + H2O + oxaloacetate -> citrate + coenzyme A + H+  (mitochondrion)
   Genes: CIT1 [G0VDD3_NAUCC] or CIT3 [G0VAN3_NAUCC]

11. citrate to cis-aconitate(3-) (r_0302), EC 4.2.1.3
   citrate -> cis-aconitate + H2O  (mitochondrion)
   Genes: ACO1 [YLR304C]

12. cis-aconitate(3-) to isocitrate (r_0280), EC 4.2.1.3
   cis-aconitate + H2O -> isocitrate  (mitochondrion)
   Genes: ACO1 [YLR304C]

13. isocitrate dehydrogenase (NAD+) (r_0658), EC 1.1.1.41
   isocitrate + NAD -> 2-oxoglutarate + carbon dioxide + NADH  (mitochondrion)
   Genes: IDH1 [G0V9U6_NAUCC] and IDH2 [G0VJ56_NAUCC]

14. oxoglutarate dehydrogenase (lipoamide) (No1) (r_0832No1)
   2-oxoglutarate [mitochondrion] + H+ [mitochondrion] + lipoamide [mitochondrion] + 4.2801e-07 prot_G0VKJ3 [cytoplasm] + 4.2801e-07 prot_G0V9W9 [cytoplasm] + 4.2801e-07 prot_G0VBW9 [cytoplasm] -> carbon dioxide [mitochondrion] + S(8)-succinyldihydrolipoamide [mitochondrion]
   Genes: KGD2 [G0VBW9_NAUCC] and NCAS0J00500 [G0VKJ3_NAUCC] and KGD1 [G0V9W9_NAUCC]

15. oxoglutarate dehydrogenase (dihydrolipoamide S-succinyltransferase) (No1) (r_0831No1)
   coenzyme A [mitochondrion] + S(8)-succinyldihydrolipoamide [mitochondrion] + 3.0899e-07 prot_G0VKJ3 [cytoplasm] + 3.0899e-07 prot_G0V9W9 [cytoplasm] + 3.0899e-07 prot_G0VBW9 [cytoplasm] -> dihydrolipoamide [mitochondrion] + succinyl-CoA [mitochondrion]
   Genes: KGD2 [G0VBW9_NAUCC] and NCAS0J00500 [G0VKJ3_NAUCC] and KGD1 [G0V9W9_NAUCC]

16. glycine-cleavage complex (lipoamide) (arm) (arm_r_0505)
   dihydrolipoamide + NAD -> pmet_r_0505  (mitochondrion)
   Genes: (GCV3 [G0V763_NAUCC] and GCV1 [G0V801_NAUCC] and NCAS0J00500 [G0VKJ3_NAUCC] and GCV2 [G0VEH3_NAUCC]) or (KGD2 [G0VBW9_NAUCC] and NCAS0J00500 [G0VKJ3_NAUCC] and KGD1 [G0V9W9_NAUCC])

17. glycine-cleavage complex (lipoamide) (No1) (r_0505No1)
   3.0899e-07 prot_G0V763 [cytoplasm] + 3.0899e-07 prot_G0V801 [cytoplasm] + 3.0899e-07 prot_G0VEH3 [cytoplasm] + 3.0899e-07 prot_G0VKJ3 [cytoplasm] + pmet_r_0505 [mitochondrion] -> H+ [mitochondrion] + lipoamide [mitochondrion] + NADH [mitochondrion]
   Genes: GCV3 [G0V763_NAUCC] and GCV1 [G0V801_NAUCC] and NCAS0J00500 [G0VKJ3_NAUCC] and GCV2 [G0VEH3_NAUCC]

18. glycine-cleavage complex (lipoamide) (No1) (r_0504No1)
   H+ [mitochondrion] + L-glycine [mitochondrion] + lipoamide [mitochondrion] + 4.2801e-07 prot_G0V763 [cytoplasm] + 4.2801e-07 prot_G0V801 [cytoplasm] + 4.2801e-07 prot_G0VEH3 [cytoplasm] + 4.2801e-07 prot_G0VKJ3 [cytoplasm] -> carbon dioxide [mitochondrion] + S(8)-aminomethyldihydrolipoamide [mitochondrion]
   Genes: GCV3 [G0V763_NAUCC] and GCV1 [G0V801_NAUCC] and NCAS0J00500 [G0VKJ3_NAUCC] and GCV2 [G0VEH3_NAUCC]

19. glycine-cleavage system (lipoamide) (No1) (r_0509No1)
   S(8)-aminomethyldihydrolipoamide [mitochondrion] + THF [mitochondrion] + 3.0899e-07 prot_G0V763 [cytoplasm] + 3.0899e-07 prot_G0V801 [cytoplasm] + 3.0899e-07 prot_G0VEH3 [cytoplasm] + 3.0899e-07 prot_G0VKJ3 [cytoplasm] -> 5,10-methylenetetrahydrofolate [mitochondrion] + ammonium [mitochondrion] + dihydrolipoamide [mitochondrion]
   Genes: GCV3 [G0V763_NAUCC] and GCV1 [G0V801_NAUCC] and NCAS0J00500 [G0VKJ3_NAUCC] and GCV2 [G0VEH3_NAUCC]

20. glycine-cleavage complex (lipoamide) (No2) (r_0505No2)
   3.0899e-07 prot_G0VKJ3 [cytoplasm] + pmet_r_0505 [mitochondrion] + 3.0899e-07 prot_G0V9W9 [cytoplasm] + 3.0899e-07 prot_G0VBW9 [cytoplasm] -> H+ [mitochondrion] + lipoamide [mitochondrion] + NADH [mitochondrion]
   Genes: KGD2 [G0VBW9_NAUCC] and NCAS0J00500 [G0VKJ3_NAUCC] and KGD1 [G0V9W9_NAUCC]

21. succinate-CoA ligase (ADP-forming) (No1) (r_1022No1)
   ADP [mitochondrion] + phosphate [mitochondrion] + succinyl-CoA [mitochondrion] + 1.382e-06 prot_G0VG31 [cytoplasm] + 1.382e-06 prot_G0VJ61 [cytoplasm] -> ATP [mitochondrion] + coenzyme A [mitochondrion] + succinate [mitochondrion]
   Genes: LSC2 [G0VG31_NAUCC] and LSC1 [G0VJ61_NAUCC]

22. succinate dehydrogenase (ubiquinone-6) (arm) (arm_r_1021)
   succinate + ubiquinone-6 -> pmet_r_1021  (mitochondrion)
   Genes: (SDH4 [G0VBS2_NAUCC] and YJL045W and SDH3 [G0V686_NAUCC] and SDH2 [G0VDL6_NAUCC]) or (SDH4 [G0VBS2_NAUCC] and SDH3 [G0V686_NAUCC] and SDH1 [G0VGU5_NAUCC] and SDH2 [G0VDL6_NAUCC]) or (SHH4 [YLR164W] and YJL045W and SDH3 [G0V686_NAUCC] and SDH2 [G0VDL6_NAUCC])

23. succinate dehydrogenase (ubiquinone-6) (No1) (r_1021No1)
   pmet_r_1021 [mitochondrion] + 1.6633e-06 prot_G0V686 [cytoplasm] + 1.6633e-06 prot_G0VBS2 [cytoplasm] + 1.6633e-06 prot_G0VDL6 [cytoplasm] -> fumarate [mitochondrion] + ubiquinol-6 [mitochondrion]
   Genes: SDH4 [G0VBS2_NAUCC] and SDH3 [G0V686_NAUCC] and SDH2 [G0VDL6_NAUCC]

24. fumarase (r_0451), EC 4.2.1.2
   fumarate + H2O -> (S)-malate  (mitochondrion)
   Genes: FUM1 [G0VE52_NAUCC]

25. fumarase (reversible) (r_0451_REV), EC 4.2.1.2
   (S)-malate -> fumarate + H2O  (mitochondrion)
   Genes: FUM1 [G0VE52_NAUCC]

26. succinate dehydrogenase (ubiquinone-6) (reversible) (arm) (arm_r_1021_REV)
   fumarate + ubiquinol-6 -> pmet_r_1021_REV  (mitochondrion)
   Genes: (SDH4 [G0VBS2_NAUCC] and YJL045W and SDH3 [G0V686_NAUCC] and SDH2 [G0VDL6_NAUCC]) or (SDH4 [G0VBS2_NAUCC] and SDH3 [G0V686_NAUCC] and SDH1 [G0VGU5_NAUCC] and SDH2 [G0VDL6_NAUCC]) or (SHH4 [YLR164W] and YJL045W and SDH3 [G0V686_NAUCC] and SDH2 [G0VDL6_NAUCC])

27. succinate dehydrogenase (ubiquinone-6) (reversible) (No1) (r_1021_REVNo1)
   4.6296e-06 prot_G0V686 [cytoplasm] + 4.6296e-06 prot_G0VBS2 [cytoplasm] + 4.6296e-06 prot_G0VDL6 [cytoplasm] + pmet_r_1021_REV [mitochondrion] -> succinate [mitochondrion] + ubiquinone-6 [mitochondrion]
   Genes: SDH4 [G0VBS2_NAUCC] and SDH3 [G0V686_NAUCC] and SDH2 [G0VDL6_NAUCC]

28. succinate dehydrogenase (ubiquinone-6) (reversible) (No2) (r_1021_REVNo2)
   4.6296e-06 prot_G0V686 [cytoplasm] + 4.6296e-06 prot_G0VBS2 [cytoplasm] + 4.6296e-06 prot_G0VDL6 [cytoplasm] + 4.6296e-06 prot_G0VGU5 [cytoplasm] + pmet_r_1021_REV [mitochondrion] -> succinate [mitochondrion] + ubiquinone-6 [mitochondrion]
   Genes: SDH4 [G0VBS2_NAUCC] and SDH3 [G0V686_NAUCC] and SDH1 [G0VGU5_NAUCC] and SDH2 [G0VDL6_NAUCC]

29. succinate dehydrogenase (ubiquinone-6) (reversible) (No3) (r_1021_REVNo3)
   4.6296e-06 prot_G0V686 [cytoplasm] + 4.6296e-06 prot_G0VDL6 [cytoplasm] + pmet_r_1021_REV [mitochondrion] -> succinate [mitochondrion] + ubiquinone-6 [mitochondrion]
   Genes: SDH3 [G0V686_NAUCC] and SDH2 [G0VDL6_NAUCC]

30. malate dehydrogenase (No1) (r_0713No1)
   (S)-malate [mitochondrion] + NAD [mitochondrion] + 1.5432e-05 prot_G0VJG3 [cytoplasm] -> H+ [mitochondrion] + NADH [mitochondrion] + oxaloacetate [mitochondrion]
   Genes: MDH1 [G0VJG3_NAUCC]

31. 2-methylcitrate synthase (r_0028), EC 2.3.3.1
   H2O + oxaloacetate + propionyl-CoA -> 2-methylcitrate + coenzyme A + H+  (mitochondrion)
   Genes: CIT3 [G0VAN3_NAUCC]

32. malate dehydrogenase (reversible) (No1) (r_0713_REVNo1)
   H+ [mitochondrion] + NADH [mitochondrion] + oxaloacetate [mitochondrion] + 6.101e-08 prot_G0VJG3 [cytoplasm] -> (S)-malate [mitochondrion] + NAD [mitochondrion]
   Genes: MDH1 [G0VJG3_NAUCC]

33. succinate dehydrogenase (ubiquinone-6) (No2) (r_1021No2)
   pmet_r_1021 [mitochondrion] + 1.6633e-06 prot_G0V686 [cytoplasm] + 1.6633e-06 prot_G0VBS2 [cytoplasm] + 1.6633e-06 prot_G0VDL6 [cytoplasm] + 1.6633e-06 prot_G0VGU5 [cytoplasm] -> fumarate [mitochondrion] + ubiquinol-6 [mitochondrion]
   Genes: SDH4 [G0VBS2_NAUCC] and SDH3 [G0V686_NAUCC] and SDH1 [G0VGU5_NAUCC] and SDH2 [G0VDL6_NAUCC]

34. succinate dehydrogenase (ubiquinone-6) (No3) (r_1021No3)
   pmet_r_1021 [mitochondrion] + 1.6633e-06 prot_G0V686 [cytoplasm] + 1.6633e-06 prot_G0VDL6 [cytoplasm] -> fumarate [mitochondrion] + ubiquinol-6 [mitochondrion]
   Genes: SDH3 [G0V686_NAUCC] and SDH2 [G0VDL6_NAUCC]

35. cis-aconitate(3-) to isocitrate (reversible) (r_0280_REV), EC 4.2.1.3
   isocitrate -> cis-aconitate + H2O  (mitochondrion)
   Genes: ACO1 [YLR304C]

36. citrate to cis-aconitate(3-) (reversible) (r_0302_REV), EC 4.2.1.3
   cis-aconitate + H2O -> citrate  (mitochondrion)
   Genes: ACO1 [YLR304C]

37. isocitrate dehydrogenase (No1) (r_2131No1)
   isocitrate [mitochondrion] + NADP(+) [mitochondrion] + 4.7646e-06 prot_G0V5S1 [cytoplasm] -> 2-oxoglutarate [mitochondrion] + carbon dioxide [mitochondrion] + NADPH [mitochondrion]
   Genes: IDP1 [G0V5S1_NAUCC]

38. tetrahydrofolate aminomethyltransferase (No1) (r_1030No1)
   5,10-methenyl-THF [mitochondrion] + H2O [mitochondrion] + 3.0899e-07 prot_G0V763 [cytoplasm] + 3.0899e-07 prot_G0V801 [cytoplasm] + 3.0899e-07 prot_G0VEH3 [cytoplasm] + 3.0899e-07 prot_G0VKJ3 [cytoplasm] -> 5-formyltetrahydrofolic acid [mitochondrion] + H+ [mitochondrion]
   Genes: GCV3 [G0V763_NAUCC] and GCV1 [G0V801_NAUCC] and NCAS0J00500 [G0VKJ3_NAUCC] and GCV2 [G0VEH3_NAUCC]

39. citrate synthase, peroxisomal (r_0301), EC 2.3.3.16
   acetyl-CoA + H2O + oxaloacetate -> citrate + coenzyme A + H+  (peroxisome)
   Genes: CIT2 [YCR005C]

40. citrate to cis-aconitate(3-), cytoplasmic (r_0303), EC 4.2.1.3
   citrate -> cis-aconitate + H2O  (cytoplasm)
   Genes: ACO1 [YLR304C]

41. cis-aconitate(3-) to isocitrate (r_2305), EC 4.2.1.3
   cis-aconitate + H2O -> isocitrate  (cytoplasm)
   Genes: ACO1 [YLR304C]

42. isocitrate dehydrogenase (NADP) (r_0659), EC 1.1.1.42
   isocitrate + NADP(+) -> 2-oxoglutarate + carbon dioxide + NADPH  (cytoplasm)
   Genes: IDP2 [YLR174W]

43. isocitrate dehydrogenase (NADP) (reversible) (r_0659_REV), EC 1.1.1.42
   2-oxoglutarate + carbon dioxide + NADPH -> isocitrate + NADP(+)  (cytoplasm)
   Genes: IDP2 [YLR174W]

44. cis-aconitate(3-) to isocitrate (reversible) (r_2305_REV), EC 4.2.1.3
   isocitrate -> cis-aconitate + H2O  (cytoplasm)
   Genes: ACO1 [YLR304C]

45. citrate to cis-aconitate(3-), cytoplasmic (reversible) (r_0303_REV), EC 4.2.1.3
   cis-aconitate + H2O -> citrate  (cytoplasm)
   Genes: ACO1 [YLR304C]

46. glycine-cleavage complex (lipoylprotein) (No1) (r_0506No1)
   H+ [mitochondrion] + L-glycine [mitochondrion] + lipoylprotein [mitochondrion] + 3.0899e-07 prot_G0V763 [cytoplasm] + 3.0899e-07 prot_G0V801 [cytoplasm] + 3.0899e-07 prot_G0VEH3 [cytoplasm] + 3.0899e-07 prot_G0VKJ3 [cytoplasm] -> carbon dioxide [mitochondrion] + S(8)-aminomethyldihydrolipoylprotein [mitochondrion]
   Genes: GCV3 [G0V763_NAUCC] and GCV1 [G0V801_NAUCC] and NCAS0J00500 [G0VKJ3_NAUCC] and GCV2 [G0VEH3_NAUCC]

47. glycine-cleavage complex (lipoylprotein) (No1) (r_0507No1)
   S(8)-aminomethyldihydrolipoylprotein [mitochondrion] + THF [mitochondrion] + 3.0899e-07 prot_G0V763 [cytoplasm] + 3.0899e-07 prot_G0V801 [cytoplasm] + 3.0899e-07 prot_G0VEH3 [cytoplasm] + 3.0899e-07 prot_G0VKJ3 [cytoplasm] -> 5,10-methylenetetrahydrofolate [mitochondrion] + ammonium [mitochondrion] + dihydrolipoylprotein [mitochondrion]
   Genes: GCV3 [G0V763_NAUCC] and GCV1 [G0V801_NAUCC] and NCAS0J00500 [G0VKJ3_NAUCC] and GCV2 [G0VEH3_NAUCC]

48. glycine-cleavage complex (lipoylprotein) (No1) (r_0508No1)
   dihydrolipoylprotein [mitochondrion] + NAD [mitochondrion] + 3.0899e-07 prot_G0V763 [cytoplasm] + 3.0899e-07 prot_G0V801 [cytoplasm] + 3.0899e-07 prot_G0VEH3 [cytoplasm] + 3.0899e-07 prot_G0VKJ3 [cytoplasm] -> H+ [mitochondrion] + lipoylprotein [mitochondrion] + NADH [mitochondrion]
   Genes: GCV3 [G0V763_NAUCC] and GCV1 [G0V801_NAUCC] and NCAS0J00500 [G0VKJ3_NAUCC] and GCV2 [G0VEH3_NAUCC]

49. itaconate-CoA ligase (ADP-forming) (No1) (r_0668No1)
   ATP [mitochondrion] + coenzyme A [mitochondrion] + itaconate [mitochondrion] + 4.7241e-06 prot_G0VG31 [cytoplasm] + 4.7241e-06 prot_G0VJ61 [cytoplasm] -> ADP [mitochondrion] + itaconyl-CoA [mitochondrion] + phosphate [mitochondrion]
   Genes: LSC2 [G0VG31_NAUCC] and LSC1 [G0VJ61_NAUCC]

50. itaconate-CoA ligase (ADP-forming) (reversible) (No1) (r_0668_REVNo1)
   ADP [mitochondrion] + itaconyl-CoA [mitochondrion] + phosphate [mitochondrion] + 1.2626e-05 prot_G0VG31 [cytoplasm] + 1.2626e-05 prot_G0VJ61 [cytoplasm] -> ATP [mitochondrion] + coenzyme A [mitochondrion] + itaconate [mitochondrion]
   Genes: LSC2 [G0VG31_NAUCC] and LSC1 [G0VJ61_NAUCC]

51. malate dehydrogenase, peroxisomal (No1) (r_0715No1)
   (S)-malate [peroxisome] + NAD [peroxisome] + 1.5432e-05 prot_G0V668 [cytoplasm] -> H+ [peroxisome] + NADH [peroxisome] + oxaloacetate [peroxisome]
   Genes: MDH3 [G0V668_NAUCC]

52. malate dehydrogenase, peroxisomal (reversible) (No1) (r_0715_REVNo1)
   H+ [peroxisome] + NADH [peroxisome] + oxaloacetate [peroxisome] + 6.101e-08 prot_G0V668 [cytoplasm] -> (S)-malate [peroxisome] + NAD [peroxisome]
   Genes: MDH3 [G0V668_NAUCC]

Genes: CIT3, ACO1, CIT1, CIT2, FUM1, IDH1, IDH2, IDP2, IDP3, PCK1, GCV3, GCV1, NCAS0J00500, GCV2, KGD2, KGD1, LSC2, LSC1, MDH1, MDH2, MDH3, PYC2, PDB1, PDA1, PDX1, LAT1, SDH4, YJL045W, SDH3, SDH2, SDH1, SHH4, IDP1